Organism: Gloeomargarita lithophora Alchichica-D10. Proteins placed by automatic annotation (unreviewed entries).

Member: 6-carboxytetrahydropterin synthase (EC 4.1.2.50). Genes: ptpS (GlitD10_2967, A0A1J0AHD3)
  7,8-dihydroneopterin 3'-triphosphate + H2O = 6-carboxy-5,6,7,8-tetrahydropterin + triphosphate + acetaldehyde + 2 H(+) [RHEA:27966]
Member: 7-carboxy-7-deazaguanine synthase (EC 4.3.99.3). Genes: queE (GlitD10_2355, A0A1J0AFH0)
  6-carboxy-5,6,7,8-tetrahydropterin + H(+) = 7-carboxy-7-carbaguanine + NH4(+) [RHEA:27974]
Member: 7-cyano-7-deazaguanine synthase (EC 6.3.4.20). Genes: queC (GlitD10_2905, A0A1J0AH30)
  7-carboxy-7-carbaguanine + NH4(+) + 2 ATP = 7-cyano-7-carbaguanine + 2 AMP + 2 diphosphate + 2 H(+) [RHEA:27982]

Pathway: 7-cyano-7-deazaguanine biosynthesis (purine metabolism) in Gloeomargarita lithophora Alchichica-D10.
